Fructose and mannose metabolism - Neisseria brasiliensis
KEGG pathway nbl00051
Organism: Neisseria brasiliensis (Prokaryotes > Bacteria > Betaproteobacteria > Neisseria)
Genes are placed on KEGG's reference pathway by orthology. The organism may not use every step.
Class: Metabolism > Carbohydrate metabolism

## Reactions
D-Fructose => D-Fructose 6-phosphate. ATP + D-Fructose <=> ADP + D-Fructose 6-phosphate (R00760, EC 2.7.1.4). Catalysed by fructokinase: GJV52_02360.
D-Fructose 1,6-bisphosphate => D-Fructose 6-phosphate. D-Fructose 1,6-bisphosphate + H2O <=> D-Fructose 6-phosphate + Orthophosphate (R00762, EC 3.1.3.11). Catalysed by fructose-1,6-bisphosphatase I: GJV52_09950.
D-Fructose 1,6-bisphosphate <=> D-Glyceraldehyde 3-phosphate. D-Fructose 1,6-bisphosphate <=> Glycerone phosphate + D-Glyceraldehyde 3-phosphate (R01068, EC 4.1.2.13). Catalysed by fructose-bisphosphate aldolase, class II: GJV52_03140.
D-Glyceraldehyde 3-phosphate <=> Glycerone phosphate (R01015, EC 5.3.1.1). Catalysed by triosephosphate isomerase (TIM): GJV52_07075.
D-Fructose 1-phosphate <=> Glycerone phosphate + D-Glyceraldehyde (R02568, EC 4.1.2.13). Catalysed by fructose-bisphosphate aldolase, class II: GJV52_03140.
D-Mannose => D-Mannose 6-phosphate. Protein N(pi)-phospho-L-histidine + D-Mannose <=> Protein histidine + D-Mannose 6-phosphate (R02630, EC 2.7.1.191). Catalysed by mannose PTS system EIIA component: GJV52_07240.
